Polypeptide chain elongation in Chryseobacterium limigenitum

Class: Protein biosynthesis. Proteins placed by automatic annotation (unreviewed entries).

Other members. Genes: efp (SAMN05216324_103168, A0A1K2IIU3)
